Organism: Paraburkholderia humisilvae. Proteins placed by automatic annotation (unreviewed entries).

Sub-pathway: CO(2) and formate from oxalate
Step 1 of 2: formyl-CoA transferase (EC 2.8.3.16). Genes: frc_2 (LMG29542_00327, A0A6J5D0J6), frc_3 (LMG29542_04999, A0A6J5EE49)
  formyl-CoA + oxalate = oxalyl-CoA + formate [RHEA:16545]

Pathway: oxalate degradation (metabolic intermediate degradation) in Paraburkholderia humisilvae.
